Regulon: Brast09G065300 targets (part 3 of 3)
Species: Brachypodium stacei
Database: PlantRegMap
Method: promoter scan with the factor's binding motif, no further support

Genes with the motif in their promoter, continued:
Brast08G043400, Brast03G151200, Brast01G408700, Brast02G329100, Brast06G023600, Brast05G103400, Brast06G012100, Brast10G151500, Brast04G137700, Brast04G036300, Brast04G294800, Brast06G042700, Brast03G044200, Brast05G022500, Brast02G026700, Brast03G287500, Brast01G258200, Brast01G095400, Brast02G281400, Brast08G200700, Brast05G056700, Brast06G143300, Brast03G109300, Brast03G073000, Brast02G253700,
Brast04G236500, Brast06G243100, Brast09G008600, Brast03G054900, Brast03G079700, Brast06G136200, Brast05G136400, Brast08G214500, Brast02G041500, Brast06G067600, Brast07G157000, Brast07G030300, Brast01G014400, Brast01G314400, Brast03G097600, Brast02G050900, Brast07G035500, Brast08G197400, Brast09G010500, Brast07G056700, Brast01G379500, Brast01G179300, Brast05G254600, Brast06G184800, Brast07G174400,
Brast02G047300, Brast10G178500, Brast10G054200, Brast05G105700, Brast03G141400, Brast01G283200, Brast04G269000, Brast08G223200, Brast02G257900, Brast09G131700, Brast10G131700, Brast08G249400, Brast01G243200, Brast06G216300, Brast01G140800, Brast06G023900, Brast08G203000, Brast02G087300, Brast01G348500, Brast03G190000, Brast03G200700, Brast03G036400, Brast05G267900, Brast05G023600, Brast03G258200,
Brast01G104200, Brast07G227200, Brast05G069900, Brast04G182700, Brast08G141000, Brast02G261500, Brast09G034100, Brast02G235000, Brast05G190000, Brast07G035900, Brast05G217700, Brast02G374700, Brast04G250100, Brast06G187600, Brast05G093500, Brast01G038900, Brast05G053200, Brast03G211000, Brast07G040000, Brast08G019300, Brast08G215600, Brast08G042100, Brast02G236900, Brast02G118000, Brast10G076300,
Brast02G361200, Brast10G109100, Brast02G242400, Brast01G334700, Brast08G152800, Brast10G142700, Brast04G013200, Brast08G223800, Brast05G032200, Brast10G127300, Brast05G256000, Brast06G070500, Brast04G305100, Brast07G074200, Brast07G014700, Brast05G081000, Brast09G090500, Brast08G089200, Brast04G253100, Brast02G216100, Brast05G231500, Brast08G201900, Brast03G265300, Brast04G024300, Brast01G122100,
Brast06G062600, Brast10G139200, Brast01G028200, Brast09G092000, Brast05G245300, Brast03G040600, Brast01G276900, Brast06G200700, Brast08G112300, Brast09G020200, Brast05G171900, Brast07G040300, Brast09G023300, Brast09G264900, Brast05G006300, Brast02G139100, Brast04G236900, Brast09G104300, Brast08G076200, Brast01G150100, Brast01G335500, Brast02G326600, Brast10G117500, Brast04G217500, Brast10G038600,
Brast01G220300, Brast04G286600, Brast03G019000, Brast10G073700, Brast02G363000, Brast04G134600, Brast09G128500, Brast09G236800, Brast09G186200, Brast05G156400, Brast07G110100, Brast10G172900, Brast08G075200, Brast07G200000, Brast01G339700, Brast05G158000, Brast04G147700, Brast08G234100, Brast05G196300, Brast06G209500, Brast01G011400, Brast02G363100, Brast05G251300, Brast07G051300, Brast05G302000,
Brast03G189300, Brast03G297300, Brast10G135500, Brast05G011800, Brast02G208100, Brast01G041400, Brast05G262700, Brast02G328700, Brast07G228600, Brast08G209100, Brast03G264500, Brast02G387000, Brast01G156600, Brast04G067300, Brast09G001400, Brast09G111100, Brast06G019600, Brast08G040300, Brast03G226500, Brast06G187100, Brast03G204500, Brast06G045500, Brast06G045900, Brast03G288500, Brast04G171900,
Brast06G047000, Brast06G161700, Brast10G012700, Brast07G135400, Brast03G056400, Brast03G140300, Brast03G063300, Brast06G065200, Brast09G250300, Brast06G120900, Brast03G311400, Brast02G268100, Brast09G252800, Brast06G088500, Brast04G205400, Brast03G284100, Brast09G149200, Brast01G187800, Brast06G179400, Brast09G041800, Brast02G334300, Brast08G127400, Brast03G293000, Brast02G373000, Brast08G226200,
Brast06G090500, Brast02G295700, Brast07G232400, Brast05G242100, Brast08G178900, Brast02G210500, Brast08G191300, Brast02G382100, Brast07G043800, Brast01G270500, Brast08G242500, Brast10G055900, Brast04G219000, Brast07G228700, Brast10G048600, Brast04G307000, Brast10G165000, Brast01G011600, Brast02G156500, Brast01G296200, Brast05G206800, Brast07G035700, Brast04G202400, Brast07G011100, Brast07G169200,
Brast07G209300, Brast07G029500, Brast05G021700, Brast01G312400, Brast06G019400, Brast01G108700, Brast03G283700, Brast10G182800, Brast03G115200, Brast05G193200, Brast09G220000, Brast02G161800, Brast08G211300, Brast04G032500, Brast05G255100, Brast06G241300, Brast08G110400, Brast10G181100, Brast07G201200, Brast06G206400, Brast04G043900, Brast08G113400, Brast06G070600, Brast07G196900, Brast05G086600,
Brast01G304200, Brast10G176500, Brast03G248400, Brast10G186600, Brast06G218700, Brast10G063700, Brast08G163600, Brast02G241500, Brast04G242800, Brast07G021400, Brast02G241300, Brast02G334600, Brast10G067900, Brast07G055200, Brast08G108200, Brast08G178800, Brast09G041300, Brast01G360200, Brast07G146800, Brast08G236700, Brast07G028200, Brast07G003700, Brast01G086000, Brast05G249400, Brast07G131700,
Brast05G266000, Brast01G144300, Brast05G206600, Brast06G018300, Brast03G015600, Brast05G138200, Brast05G206200, Brast03G237300, Brast03G266400, Brast04G216600, Brast08G128900, Brast06G007300, Brast04G343800, Brast07G122400, Brast02G327800, Brast01G155700, Brast01G325400, Brast06G121100, Brast08G232700, Brast03G249700, Brast04G206400, Brast03G217500, Brast01G174900, Brast01G215500, Brast05G178500,
Brast05G016600, Brast02G186000, Brast03G016000, Brast03G296900, Brast03G207800, Brast07G062200, Brast08G041000, Brast07G049700, Brast06G074400, Brast10G033000, Brast07G062400, Brast02G106200, Brast01G400500, Brast10G169100, Brast01G366200, Brast02G274000, Brast09G062900, Brast05G204500, Brast08G023600, Brast02G389100, Brast07G045900, Brast02G102400, Brast02G194000, Brast09G147000, Brast04G148900,
Brast01G211100, Brast02G131600, Brast09G117800, Brast03G245800, Brast06G117800, Brast07G162700, Brast05G299600, Brast05G253000, Brast04G179500, Brast04G215800, Brast05G184500, Brast01G360400, Brast09G105600, Brast02G326400, Brast03G307800, Brast08G024800, Brast04G325000, Brast01G223800, Brast09G027100, Brast01G261200, Brast09G254900, Brast05G035200, Brast06G026100, Brast06G230600, Brast01G260100,
Brast01G143700, Brast07G046000, Brast02G248000, Brast10G009900, Brast09G010600, Brast06G028900, Brast09G116000, Brast02G159300, Brast04G014100, Brast03G306000, Brast05G229100, Brast03G282100, Brast09G221200, Brast06G080300, Brast06G119200, Brast04G189200, Brast02G226000, Brast07G179800, Brast01G409100, Brast03G131800, Brast05G231000, Brast01G321400, Brast03G298400, Brast01G386500, Brast04G113800,
Brast01G352600, Brast04G058100, Brast04G056800, Brast06G176200, Brast03G057900, Brast07G022100, Brast06G055400, Brast09G245000, Brast02G002800, Brast01G309200, Brast08G036700, Brast02G158800, Brast02G217200, Brast07G035200, Brast06G005200, Brast05G166800, Brast02G384200, Brast04G071500, Brast10G094600, Brast06G117700, Brast08G038600, Brast06G190800, Brast06G153500, Brast08G173600, Brast01G369500,
Brast07G239200, Brast04G215700, Brast08G246900, Brast04G224300, Brast06G210800, Brast05G026400, Brast02G174900, Brast08G231900, Brast09G251400, Brast03G028000, Brast04G243900, Brast06G238700, Brast08G229700, Brast05G019000, Brast01G189500, Brast02G346600, Brast02G004100, Brast01G073400, Brast03G062500, Brast05G167300, Brast07G243300, Brast04G244900, Brast10G150200, Brast10G146200, Brast02G122200,
Brast10G137800, Brast08G241200, Brast05G046900, Brast05G107600, Brast05G272900, Brast08G007400, Brast08G190200, Brast06G130000, Brast05G284900, Brast10G071400, Brast03G226800, Brast02G383600, Brast07G000200, Brast04G134500, Brast07G005200, Brast09G267200, Brast01G249800, Brast07G009100, Brast10G102400, Brast03G161700, Brast07G048400, Brast10G130300, Brast04G214100, Brast05G206100, Brast05G236500,
Brast06G002900, Brast02G098100, Brast02G303900, Brast05G083600, Brast06G023100, Brast01G407400, Brast07G045500, Brast10G037900, Brast02G088100, Brast03G280500, Brast02G008500, Brast05G155600, Brast02G286400, Brast06G119700, Brast05G264700, Brast06G101700, Brast03G066300, Brast01G328100, Brast09G121100, Brast06G149200, Brast05G243100, Brast01G189200, Brast03G123000, Brast10G092800, Brast09G064100,
Brast06G179000, Brast04G193100, Brast04G081600, Brast06G011300, Brast09G138900, Brast09G001300, Brast07G037300, Brast01G300200, Brast06G118000, Brast03G258500, Brast01G232100, Brast02G358100, Brast04G289000, Brast06G151000, Brast04G147500, Brast02G005600, Brast08G221000, Brast02G037200, Brast05G179000, Brast04G219200, Brast08G212000, Brast03G031300, Brast04G167900, Brast09G131000, Brast08G013300,
Brast01G353400, Brast04G319700, Brast05G095500, Brast03G028400, Brast10G149700, Brast09G164600, Brast06G049200, Brast03G094400, Brast07G191600, Brast02G336800, Brast06G188000, Brast06G162200, Brast01G085400, Brast03G042700, Brast04G125100, Brast03G112100, Brast07G052200, Brast01G022700, Brast07G120200, Brast05G010100, Brast08G110600, Brast05G289400, Brast03G103200, Brast02G151500, Brast02G339300,
Brast07G198900, Brast08G195000, Brast06G164200, Brast02G270600, Brast04G225300, Brast02G149100, Brast08G069200, Brast01G365300, Brast02G065700, Brast06G214400, Brast02G000400, Brast02G206500, Brast02G156400, Brast10G168900, Brast09G091000, Brast07G068700, Brast07G150600, Brast03G178300, Brast04G011200, Brast03G242200, Brast06G005900, Brast07G095000, Brast03G288000, Brast10G141100, Brast06G184400,
Brast02G358200, Brast01G144500, Brast01G000100, Brast01G224200, Brast05G204600, Brast02G309800, Brast04G292600, Brast05G000400, Brast04G331700, Brast02G334100, Brast04G246400, Brast09G049100, Brast04G275200, Brast05G183300, Brast08G178100, Brast10G170400, Brast09G046500, Brast08G232300, Brast01G273900, Brast03G180000, Brast10G022700, Brast08G141500, Brast01G261000, Brast04G204700, Brast02G291900,
Brast07G052100, Brast02G372500, Brast03G033900, Brast02G137700, Brast06G080500, Brast06G012200, Brast08G023700, Brast03G307400, Brast04G079300, Brast01G049000, Brast05G038700, Brast06G005800, Brast01G084200, Brast06G030900, Brast09G107500, Brast01G123200, Brast06G039600, Brast06G158500, Brast10G182300, Brast09G155700, Brast05G279700, Brast02G071100, Brast04G099100, Brast02G033700, Brast06G153800,
Brast06G212500, Brast09G126000, Brast03G009900, Brast03G285300, Brast03G030500, Brast10G051000, Brast08G211000, Brast05G269300, Brast09G228000, Brast05G302100, Brast01G399900, Brast04G125400, Brast05G223000, Brast02G303600, Brast01G237200, Brast10G066200, Brast05G140100, Brast02G027800, Brast02G328800, Brast08G038000, Brast07G113800, Brast08G206400, Brast06G098600, Brast04G211100, Brast06G106500,
Brast01G133400, Brast03G055400, Brast05G055100, Brast05G286600, Brast07G174200, Brast10G008500, Brast04G155500, Brast04G166000, Brast10G050000, Brast07G123800, Brast03G299100, Brast07G121300, Brast01G057600, Brast04G211300, Brast01G265100, Brast02G383700, Brast10G016600, Brast04G062700, Brast04G274900, Brast02G153500, Brast02G254300, Brast10G031300, Brast01G300800, Brast03G282200, Brast02G365000,
Brast06G174800, Brast01G179400, Brast06G242000, Brast01G147300, Brast08G024900, Brast06G104300, Brast04G296100, Brast01G400400, Brast06G159800, Brast09G108300, Brast08G031800, Brast07G166800, Brast10G060200, Brast08G004600, Brast09G123900, Brast07G134700, Brast09G201200, Brast09G269100, Brast06G172600, Brast07G240200, Brast01G375700, Brast10G102700, Brast05G286300, Brast04G015600, Brast02G112800,
Brast08G111700, Brast02G179300, Brast09G215200, Brast04G027200, Brast10G075300, Brast07G133500, Brast01G046000, Brast08G066800, Brast09G193400, Brast07G126300, Brast08G028800, Brast09G203900, Brast06G109200, Brast03G192500, Brast07G244800, Brast05G004000, Brast09G133200, Brast07G095800, Brast04G121300, Brast09G269400, Brast08G196600, Brast05G191000, Brast04G252900, Brast01G325300, Brast05G005000,
Brast09G177500, Brast01G031400, Brast05G019600, Brast02G258100, Brast08G249900, Brast02G176200, Brast08G134400, Brast06G095300, Brast01G079300, Brast06G207900, Brast02G026300, Brast08G072200, Brast02G185600, Brast09G181100, Brast09G194300, Brast01G185300, Brast08G057200, Brast05G181300, Brast07G007000, Brast06G187300, Brast09G223400, Brast04G332600, Brast08G097800, Brast07G094100, Brast03G049500,
Brast03G024000, Brast04G070700, Brast04G032600, Brast02G265400, Brast03G221900, Brast05G258000, Brast06G176500, Brast03G253600, Brast03G177300, Brast04G285400, Brast05G039900, Brast07G021600, Brast05G230600, Brast07G163700, Brast06G106000, Brast06G137400, Brast04G099400, Brast04G054400, Brast08G210300, Brast04G115500, Brast01G002200, Brast09G042400, Brast07G076300, Brast10G098500, Brast09G263500,
Brast04G292200, Brast10G120800, Brast05G106000, Brast08G128400, Brast10G097900, Brast04G113700, Brast04G190900, Brast02G377300, Brast03G083900, Brast04G291200, Brast05G248900, Brast05G245600, Brast02G382200, Brast09G030200, Brast10G038300, Brast02G190800, Brast05G164300, Brast02G047500, Brast04G046500, Brast04G329600, Brast07G205600, Brast02G139000, Brast06G093500, Brast01G024900, Brast01G088300,
Brast05G066000, Brast04G248100, Brast04G013900, Brast09G224900, Brast01G060600, Brast03G088900, Brast02G372700, Brast01G002300, Brast01G024100, Brast04G245400, Brast10G043100, Brast03G212700, Brast05G121700, Brast09G210100, Brast06G045000, Brast07G000700, Brast01G057500, Brast06G018400, Brast02G055600, Brast08G229200, Brast06G014600, Brast09G016200, Brast01G282600, Brast03G083400, Brast07G245800,
Brast10G018800, Brast03G010000, Brast09G186900, Brast03G157600, Brast04G284400, Brast04G172700, Brast06G029500, Brast05G289100, Brast01G153500, Brast03G093100, Brast01G086200, Brast05G252400, Brast07G224900, Brast02G007700, Brast05G077300, Brast06G030300, Brast05G034900, Brast01G043800, Brast03G154900, Brast02G394700, Brast03G190900, Brast06G132900, Brast10G033100, Brast06G185400, Brast06G202000,
Brast02G156300, Brast03G068200, Brast02G045100, Brast10G078400, Brast06G155100, Brast04G208000, Brast02G025700, Brast03G201100, Brast09G040400, Brast10G073600, Brast01G409200, Brast05G048100, Brast06G232400, Brast06G133400, Brast10G160400, Brast02G231200, Brast03G222000, Brast06G172500, Brast09G000400, Brast05G289500, Brast07G063100, Brast09G147700, Brast06G135200, Brast01G294700, Brast10G060600,
Brast01G198900, Brast03G029000, Brast07G018000, Brast06G184000, Brast08G227900, Brast10G002800, Brast04G041700, Brast09G053400, Brast04G237500, Brast04G314800, Brast09G158500, Brast09G259100, Brast02G303800, Brast02G069300, Brast06G086300, Brast03G038800, Brast03G300800, Brast07G082300, Brast06G126400, Brast06G156300, Brast10G121100, Brast08G045200, Brast04G268200, Brast08G010300, Brast09G172700,
Brast06G196700, Brast06G073500, Brast03G269400, Brast07G231700, Brast02G191500, Brast01G220400, Brast01G080300, Brast02G195600, Brast02G067600, Brast04G336400, Brast05G139700, Brast04G119600, Brast05G088700, Brast05G191200, Brast01G337700, Brast02G100300, Brast05G295400, Brast04G233100, Brast03G104100, Brast09G270500, Brast01G179700, Brast10G138900, Brast06G241000, Brast08G213700, Brast04G338000,
Brast02G172300, Brast02G352200, Brast08G175800, Brast04G047300, Brast09G182300, Brast05G038000, Brast05G289800, Brast03G138300, Brast08G157800, Brast05G228400, Brast02G346200, Brast04G206300, Brast10G107700, Brast04G149500, Brast10G090600, Brast08G184900, Brast02G165500, Brast01G395000, Brast09G041900, Brast05G251000, Brast08G156600, Brast04G293200, Brast07G210800, Brast06G018500, Brast02G251200,
Brast02G289600, Brast05G247900, Brast07G008200, Brast08G178600, Brast02G256500, Brast08G201700, Brast07G003600, Brast07G135100, Brast03G174600, Brast02G381200, Brast02G082400, Brast02G376100, Brast04G064600, Brast03G276200, Brast07G105800, Brast07G223800, Brast08G051000, Brast07G080500, Brast02G367600, Brast06G023400, Brast02G273900, Brast01G268900, Brast01G165500, Brast04G090700, Brast09G081300,
Brast07G020500, Brast06G016300, Brast03G167700, Brast02G154400, Brast10G114000, Brast10G035500, Brast07G169000, Brast02G317100, Brast06G157000, Brast03G010200, Brast04G034800, Brast04G283300, Brast10G188600, Brast02G093100, Brast10G029500, Brast01G366700, Brast07G147500, Brast03G274900, Brast02G236700, Brast04G097500, Brast01G055600, Brast08G161600, Brast01G363100, Brast03G149900, Brast08G010200,
Brast10G148300, Brast02G384500, Brast07G013800, Brast02G240800, Brast05G018500, Brast07G221800, Brast07G155600, Brast09G083000, Brast08G219500, Brast06G122300, Brast05G045300, Brast09G011400, Brast02G365900, Brast08G192200, Brast03G107800, Brast05G127200, Brast03G233000, Brast09G200800, Brast07G037000, Brast03G263900, Brast09G239900, Brast03G266100, Brast09G077200, Brast01G014700, Brast09G080200,
Brast03G092500, Brast01G078800, Brast02G183200, Brast02G289200, Brast01G005600, Brast03G170400, Brast03G092300, Brast06G105900, Brast04G092300, Brast05G003800, Brast03G165000, Brast08G022800, Brast08G227600, Brast08G067800, Brast03G165900, Brast01G229200, Brast03G196200, Brast10G091000, Brast08G042000, Brast03G045800, Brast10G055800, Brast07G155500, Brast03G135400, Brast06G174200, Brast01G345000,
Brast01G153100, Brast04G048300, Brast02G188800, Brast03G056300, Brast05G213900, Brast01G250400, Brast02G178400, Brast04G329100, Brast08G066300, Brast08G129300, Brast04G308200, Brast02G247300, Brast09G042300, Brast03G027300, Brast06G081200, Brast08G036100, Brast02G252900, Brast05G276400, Brast08G032500, Brast01G218300, Brast09G002100, Brast07G001900, Brast08G078900, Brast05G121000, Brast02G385600,
Brast05G023300, Brast10G069200, Brast02G337300, Brast01G353500, Brast02G353000, Brast09G162500, Brast05G296200, Brast06G201100, Brast07G239300, Brast05G173400, Brast04G103000, Brast03G002800, Brast03G304800, Brast02G050400, Brast06G172400, Brast10G097000, Brast08G044100, Brast08G110300, Brast08G016500, Brast10G143100, Brast09G220100, Brast09G197500, Brast02G352400, Brast06G197100, Brast06G231000,
Brast09G100800, Brast05G065000, Brast09G261400, Brast03G121600, Brast03G114400, Brast04G272600, Brast10G089500, Brast01G165300, Brast02G333400, Brast01G216800, Brast09G109900, Brast05G206300, Brast07G129200, Brast03G043000, Brast07G241300, Brast09G260500, Brast07G090200, Brast07G004300, Brast08G164300, Brast04G113400, Brast06G126300, Brast10G044100, Brast06G095000, Brast05G017100, Brast06G182400,
Brast08G149500, Brast04G069600, Brast01G250200, Brast04G146700, Brast03G269700, Brast07G071900, Brast05G214800, Brast07G105300, Brast05G031100, Brast10G092200, Brast08G168300, Brast09G082000, Brast02G269100, Brast05G015900, Brast03G057800, Brast07G022600, Brast07G240900, Brast07G098100, Brast04G206700, Brast03G034600, Brast08G075900, Brast03G290500, Brast02G336700, Brast02G145800, Brast04G322800,
Brast08G005900, Brast02G352300, Brast02G292000, Brast05G135000, Brast03G235400, Brast02G102100, Brast03G150900, Brast01G371800, Brast04G208900, Brast09G233900, Brast05G239300, Brast07G204600, Brast03G013500, Brast01G246300, Brast02G184600, Brast10G031900, Brast05G236400, Brast01G341600, Brast05G270400, Brast08G014900, Brast06G003700, Brast04G196100, Brast08G223700, Brast08G092900, Brast05G001000,
Brast04G228600, Brast05G265400, Brast03G265200, Brast04G288700, Brast08G078600, Brast10G020600, Brast04G308900, Brast08G240300, Brast05G004700, Brast08G010400, Brast01G004600, Brast02G136300, Brast07G243100, Brast08G203900, Brast10G064100, Brast02G278700, Brast10G018200, Brast05G011700, Brast01G253700, Brast06G233000, Brast04G214400, Brast07G191200, Brast02G090900, Brast02G338200, Brast01G012000,
Brast10G128200, Brast10G052700, Brast02G033600, Brast02G036400, Brast04G091200, Brast09G135900, Brast08G188900, Brast03G266600, Brast07G215500, Brast07G232700, Brast05G097800, Brast08G233100, Brast08G119100, Brast03G274400, Brast10G068500, Brast05G288600, Brast01G199800, Brast02G259100, Brast02G086600, Brast04G171400, Brast10G074300, Brast02G201200, Brast04G322300, Brast04G320000, Brast09G064800,
Brast07G134600, Brast01G109600, Brast06G142400, Brast03G103600, Brast08G008000, Brast10G099400, Brast04G313000, Brast08G007500, Brast03G004000, Brast02G199000, Brast10G107300, Brast09G002300, Brast02G051900, Brast04G299200, Brast05G139300, Brast09G048100, Brast05G274600, Brast02G127500, Brast08G195900, Brast09G025000, Brast01G321600, Brast10G197400, Brast07G119700, Brast07G150200, Brast04G098200,
Brast03G077900, Brast09G091200, Brast05G038500, Brast02G262600, Brast10G135400, Brast04G314000, Brast09G171400, Brast01G146400, Brast04G336100, Brast07G227500, Brast05G299200, Brast05G164700, Brast03G257200, Brast02G329300, Brast06G086500, Brast05G003000, Brast02G359900, Brast02G235400, Brast01G009600, Brast09G163900, Brast10G199900, Brast08G042800, Brast03G209200, Brast06G104000, Brast03G029900,
Brast04G080300, Brast01G130300, Brast02G379600, Brast05G142600, Brast06G119900, Brast09G132300, Brast10G050500, Brast09G084700, Brast07G007200, Brast02G329800, Brast02G017000, Brast10G157000, Brast03G048000, Brast03G280900, Brast04G027300, Brast01G178000, Brast01G134600, Brast04G303300, Brast06G168000, Brast01G143400, Brast01G387600, Brast01G259600, Brast04G202000, Brast07G093100, Brast03G297000,
Brast03G006700, Brast02G212300, Brast02G089000, Brast05G037200, Brast03G150400, Brast01G365400, Brast10G169300, Brast04G332800, Brast01G274700, Brast10G160300, Brast09G203200, Brast07G148800, Brast04G189400, Brast09G198300, Brast08G111400, Brast03G042800, Brast04G335500, Brast10G000600, Brast05G063800, Brast09G187600, Brast06G039300, Brast04G009300, Brast02G238000, Brast08G132000, Brast09G242900,
Brast06G126100, Brast10G165300, Brast06G008300, Brast04G083800, Brast04G168800, Brast06G202200, Brast04G035700, Brast09G216400, Brast08G221100, Brast07G065400, Brast08G248500, Brast09G248500, Brast05G082300, Brast07G145500, Brast02G328500, Brast01G193100, Brast10G121400, Brast05G003400, Brast05G010400, Brast10G194900, Brast02G159500, Brast08G189400, Brast09G088000, Brast10G039800, Brast03G208400,
Brast08G228000, Brast09G018400, Brast06G028600, Brast07G196700, Brast06G199500, Brast03G082400, Brast03G196900, Brast05G097900, Brast07G057900, Brast01G071600, Brast05G294200, Brast05G028700, Brast01G130200, Brast09G256600, Brast08G022700, Brast09G043000, Brast06G160400
